# Selenocompound metabolism - Frigoriglobus tundricola
KEGG pathway ftj00450
Organism: Frigoriglobus tundricola (Prokaryotes > Bacteria > Planctomycetota > Frigoriglobus)
The steps and any description are KEGG's general ones. This genome's genes are matched to them by orthology.
Class: Metabolism > Metabolism of other amino acids

Reactions:
* L-Selenocysteine => L-Alanine + Hydrogen selenide. L-Selenocysteine + Reduced acceptor <=> Hydrogen selenide + L-Alanine + Acceptor (R03599, EC 4.4.1.16). Catalysed by cysteine desulfurase / selenocysteine lyase: FTUN_4277, FTUN_7857.
* Hydrogen selenide => Selenophosphoric acid. ATP + Hydrogen selenide + H2O <=> AMP + Selenophosphoric acid + Orthophosphate (R03595, EC 2.7.9.3). Catalysed by selenide, water dikinase: FTUN_0314.
* L-Seryl-tRNA(Sec) + Selenophosphoric acid => L-Selenocysteinyl-tRNA(Sec). L-Seryl-tRNA(Sec) + Selenophosphoric acid <=> L-Selenocysteinyl-tRNA(Sec) + Orthophosphate (R08219, EC 2.9.1.1). Catalysed by L-seryl-tRNA(Ser) seleniumtransferase: FTUN_6150.
* Selenate => Adenylyl selenate. ATP + Selenate <=> Diphosphate + Adenylyl selenate (R04929, EC 2.7.7.4). Catalysed by bifunctional enzyme CysN/CysC: FTUN_8337; sulfate adenylyltransferase subunit 2: FTUN_8336.
* Se-Methyl-L-selenocysteine => Methaneselenol. Se-Methyl-L-selenocysteine + H2O <=> Pyruvate + Ammonia + Methaneselenol (R09366, EC 4.4.1.1). Catalysed by cystathionine gamma-lyase: FTUN_8539.
* Selenohomocysteine => L-Selenomethionine. Selenohomocysteine + 5-Methyltetrahydropteroyltri-L-glutamate <=> L-Selenomethionine + Tetrahydropteroyltri-L-glutamate (R09365, EC 2.1.1.13, 2.1.1.14). Catalysed by 5-methyltetrahydrofolate--homocysteine methyltransferase: FTUN_2651; 5-methyltetrahydropteroyltriglutamate--homocysteine methyltransferase: FTUN_6544.
* L-Selenomethionine => Methaneselenol. L-Selenomethionine + H2O <=> Methaneselenol + Ammonia + 2-Oxobutanoate (R04770, EC 4.4.1.1). Catalysed by cystathionine gamma-lyase: FTUN_8539.
* L-Selenomethionine => Selenomethionyl-tRNA(Met). ATP + L-Selenomethionine + tRNA(Met) <=> AMP + Diphosphate + Selenomethionyl-tRNA(Met) (R04773, EC 6.1.1.10). Catalysed by methionyl-tRNA synthetase: FTUN_6804.
* Selenite => Hydrogen selenide. Hydrogen selenide + 3 NADP+ + 3 H2O <=> Selenite + 3 NADPH + 5 H+ (R03596, EC 1.8.1.9). Catalysed by thioredoxin reductase (NADPH): FTUN_8340, FTUN_0271.
* Methylselenic acid => Methaneselenol. 2 NADPH + 2 H+ + Methylselenic acid <=> 2 NADP+ + 2 H2O + Methaneselenol (R09372, EC 1.8.1.9). Catalysed by thioredoxin reductase (NADPH): FTUN_8340, FTUN_0271.
